Tricarboxylic acid cycle in Echinicola vietnamensis DSM 17526

Class: Carbohydrate metabolism. Proteins placed by automatic annotation (unreviewed entries).

Sub-pathway: (S)-malate from fumarate
Step 1 of 1: fumarate hydratase (EC 4.2.1.2). Genes: fumC (Echvi_1329, L0FY91)
  (S)-malate = fumarate + H2O [RHEA:12460]

Sub-pathway: isocitrate from oxaloacetate
Step 1 of 2: citrate synthase (unknown stereospecificity) (EC 2.3.3.16); citrate (Si)-synthase (EC 2.3.3.1). Genes: Echvi_3057 (L0G373)
  oxaloacetate + acetyl-CoA + H2O = citrate + CoA + H(+) [RHEA:16845]
Step 2 of 2: aconitate hydratase (EC 4.2.1.3). Genes: Echvi_2531 (L0FZP1), Echvi_4039 (L0G5F0)
  citrate = D-threo-isocitrate [RHEA:10336]

Sub-pathway: succinate from succinyl-CoA (ligase route)
Step 1 of 1: succinate--CoA ligase (ADP-forming) (EC 6.2.1.5); succinate--CoA ligase (GDP-forming) (EC 6.2.1.4). Genes: sucD (Echvi_0015, L0FQT4), sucC (Echvi_2908, L0G2D7)
  succinate + ATP + CoA = succinyl-CoA + ADP + phosphate [RHEA:17661]
  GTP + succinate + CoA = succinyl-CoA + GDP + phosphate [RHEA:22120]
